Organism: Phaseolus vulgaris
Source: PlantRegMap
Method: promoter motif matches that lie in conserved elements or pass the FunTFBS conservation filter

Targets with a functional binding site (FunTFBS) (36):
Phvul.002G309600, Phvul.006G058100, Phvul.010G121500, Phvul.006G179700, Phvul.006G139100, Phvul.010G128000, Phvul.009G050000, Phvul.008G229700, Phvul.002G326000, Phvul.005G180100, Phvul.002G181000, Phvul.009G072100, Phvul.006G055600, Phvul.008G230700, Phvul.001G028200, Phvul.010G157700, Phvul.009G173000, Phvul.002G090100, Phvul.006G187700, Phvul.011G213000, Phvul.005G046700, Phvul.005G073600, Phvul.004G063200, Phvul.011G107000, Phvul.005G172100,
Phvul.004G136100, Phvul.001G265300, Phvul.009G049900, Phvul.005G068500, Phvul.005G113000, Phvul.003G176200, Phvul.009G075800, Phvul.006G134600, Phvul.008G177000, Phvul.005G181800, Phvul.008G274500

Targets with a motif in a conserved element (147):
Phvul.002G244000, Phvul.011G124100, Phvul.004G098300, Phvul.009G259600, Phvul.001G156700, Phvul.002G128400, Phvul.008G220400, Phvul.003G183700, Phvul.006G191900, Phvul.007G167600, Phvul.008G027900, Phvul.001G152300, Phvul.009G238200, Phvul.009G004100, Phvul.007G041200, Phvul.011G110400, Phvul.007G264400, Phvul.009G032600, Phvul.003G040200, Phvul.005G009300, Phvul.007G111200, Phvul.002G307600, Phvul.009G103100, Phvul.005G108600, Phvul.011G066400,
Phvul.008G236200, Phvul.001G111400, Phvul.010G161200, Phvul.002G015100, Phvul.007G002400, Phvul.010G122100, Phvul.009G218100, Phvul.009G009700, Phvul.007G179400, Phvul.004G060000, Phvul.005G181900, Phvul.008G238600, Phvul.001G197900, Phvul.009G064300, Phvul.004G019600, Phvul.006G067800, Phvul.002G134100, Phvul.009G184500, Phvul.008G136800, Phvul.008G013500, Phvul.009G069900, Phvul.008G051600, Phvul.002G006100, Phvul.009G139600, Phvul.009G072700,
Phvul.011G128300, Phvul.006G189100, Phvul.009G058100, Phvul.001G025800, Phvul.008G003200, Phvul.007G135300, Phvul.003G256700, Phvul.009G202300, Phvul.004G042300, Phvul.004G033800, Phvul.007G269100, Phvul.002G106200, Phvul.001G152400, Phvul.010G099700, Phvul.008G135900, Phvul.010G130600, Phvul.006G183200, Phvul.001G176100, Phvul.009G157900, Phvul.003G281700, Phvul.002G251900, Phvul.011G030800, Phvul.001G187100, Phvul.001G205000, Phvul.009G049500,
Phvul.002G278300, Phvul.010G043100, Phvul.001G196100, Phvul.009G120800, Phvul.011G011600, Phvul.002G083400, Phvul.002G240200, Phvul.001G033400, Phvul.009G007800, Phvul.001G039000, Phvul.004G020100, Phvul.002G041700, Phvul.002G210200, Phvul.001G039300, Phvul.008G133200, Phvul.009G218300, Phvul.004G109400, Phvul.008G077000, Phvul.005G127200, Phvul.001G191800, Phvul.011G099100, Phvul.001G197800, Phvul.011G098500, Phvul.009G081500, Phvul.006G145800,
Phvul.002G112200, Phvul.010G145100, Phvul.001G212000, Phvul.003G075300, Phvul.002G243400, Phvul.001G161900, Phvul.008G136600, Phvul.002G018700, Phvul.009G073700, Phvul.011G136100, Phvul.010G110400, Phvul.010G061700, Phvul.011G064900, Phvul.010G133200, Phvul.010G016900, Phvul.001G181100, Phvul.002G330900, Phvul.008G284000, Phvul.009G184900, Phvul.009G068000, Phvul.002G038500, Phvul.002G161100, Phvul.003G221700, Phvul.010G142000, Phvul.002G118400,
Phvul.009G094200, Phvul.002G143900, Phvul.001G162300, Phvul.010G156100, Phvul.009G029600, Phvul.007G084600, Phvul.009G032500, Phvul.009G084500, Phvul.001G123800, Phvul.005G114600, Phvul.001G120400, Phvul.006G062400, Phvul.005G015500, Phvul.002G049700, Phvul.011G127700, Phvul.002G309100, Phvul.002G243700, Phvul.007G238300, Phvul.010G161300, Phvul.007G142700, Phvul.001G025200, Phvul.003G141800

Regulon: Phvul.008G247800 targets
